XMP biosynthesis via de novo pathway in Alkaliphilus metalliredigens QYMF

Class: Purine metabolism. Proteins placed by automatic annotation (unreviewed entries).

Sub-pathway: XMP from IMP
Step 1 of 1: IMP dehydrogenase (EC 1.1.1.205). Genes: guaB (Amet_0909, A6TLR2)
  IMP + NAD(+) + H2O = XMP + NADH + H(+) [RHEA:11708]
